UMP biosynthesis via salvage pathway in Mitsuokella multacida DSM 20544

Class: Pyrimidine metabolism. Proteins placed by automatic annotation (unreviewed entries).

Sub-pathway: UMP from uracil
Step 1 of 1: uracil phosphoribosyltransferase (EC 2.4.2.9). Genes: upp (MITSMUL_05619, C9KQR7)
  UMP + diphosphate = 5-phospho-alpha-D-ribose 1-diphosphate + uracil [RHEA:13017]

Sub-pathway: UMP from uridine
Step 1 of 1: uridine/cytidine kinase (EC 2.7.1.48). Genes: udk (MITSMUL_04897, C9KNU5)
  uridine + ATP = UMP + ADP + H(+) [RHEA:16825]
  cytidine + ATP = CMP + ADP + H(+) [RHEA:24674]
